MapMan bin: Solute transport > primary active transport > P-type ATPase superfamily > P4 family > phospholipid flippase complex
Species: Ostreococcus lucimarinus
Database: MapMan bin assignment (Mercator4 X4, Ensembl Plants 39)
Identifier: 24.1.2.4.1
Parent bin: Solute transport > primary active transport > P-type ATPase superfamily > P4 family
Child terms with annotated genes: Solute transport > primary active transport > P-type ATPase superfamily > P4 family > phospholipid flippase complex > ALA P4-type ATPase component (1); Solute transport > primary active transport > P-type ATPase superfamily > P4 family > phospholipid flippase complex > ALIS regulatory component (1)

Solute transport > primary active transport > P-type ATPase superfamily > P4 family > phospholipid flippase complex > ALA P4-type ATPase component (1):
OSTLU_49740

Solute transport > primary active transport > P-type ATPase superfamily > P4 family > phospholipid flippase complex > ALIS regulatory component (1):
- OSTLU_44624 (predicted protein)
